7,8-dihydroneopterin triphosphate biosynthesis in Panaeolus cyanescens

Class: Cofactor biosynthesis. Proteins placed by automatic annotation (unreviewed entries).

Other members. Genes: CVT24_002034 (A0A409YHP4)
